# Lipoic acid metabolism - Scyliorhinus torazame (cloudy catshark)
KEGG pathway stoz00785
Organism: Scyliorhinus torazame (cloudy catshark) (Eukaryotes > Animals > other Vertebrates > Cartilaginous fishes)
Genes are placed on KEGG's reference pathway by orthology. The organism may not use every step.
Only part of this genome's gene assignments is listed here.
Class: Metabolism > Metabolism of cofactors and vitamins

## Reactions
Pyruvate + Thiamin diphosphate => 2-(alpha-Hydroxyethyl)thiamine diphosphate. Pyruvate + Thiamin diphosphate <=> 2-(alpha-Hydroxyethyl)thiamine diphosphate + CO2 (R00014, EC 1.2.4.1). Catalysed by pyruvate dehydrogenase E1 component subunit alpha: 140428088; pyruvate dehydrogenase E1 component subunit beta: pdhb (140388358).
2-(alpha-Hydroxyethyl)thiamine diphosphate + Enzyme N6-(lipoyl)lysine <=> [Dihydrolipoyllysine-residue acetyltransferase] S-acetyldihydrolipoyllysine + Thiamin diphosphate (R03270, EC 1.2.4.1). Catalysed by pyruvate dehydrogenase E1 component subunit alpha: 140428088; pyruvate dehydrogenase E1 component subunit beta: pdhb.
Enzyme N6-(dihydrolipoyl)lysine <=> Enzyme N6-(lipoyl)lysine. Enzyme N6-(dihydrolipoyl)lysine + NAD+ <=> Enzyme N6-(lipoyl)lysine + NADH + H+ (R07618, EC 1.8.1.4). Catalysed by dihydrolipoyl dehydrogenase: dld (140388191).
Dihydrolipoylprotein <=> Lipoylprotein. Dihydrolipoylprotein + NAD+ <=> Lipoylprotein + NADH + H+ (R03815, EC 1.8.1.4). Catalysed by dihydrolipoyl dehydrogenase: dld.
